Pathway: Virion - Human immunodeficiency virus - Sceloporus undulatus (fence lizard)
KEGG pathway sund03260
Organism: Sceloporus undulatus (fence lizard) (Eukaryotes > Animals > Reptiles > Squamata)
Projected from a reference pathway through KEGG orthologs, so not all of it need apply to this organism.
Class: Genetic Information Processing > Information processing in viruses

Genes
  121932494: C-C chemokine receptor type 5-like [K04180]
  121935152: C-C chemokine receptor type 5-like isoform X1 [K04180]
  CXCR4 (121931002): C-X-C chemokine receptor type 4 [K04189]
  121920593: T-cell surface glycoprotein CD4 [K06454]
  121922923: hepatic lectin-like [K06563]
